A pathway in Sus scrofa.

How the pathway is wired (the order is not curated; it follows the arrows of the diagram):
1. PDE4 inhibitors -| (PDE4A, PDE4D, PDE4C, PDE4B) (ChEBI CHEBI:68844)
2. (PDE4A, PDE4D, PDE4C, PDE4B) catalyses AMP (BRENDA 3.1.4.53; The family of PDE4s (cAMP-specific 3',5'-cyclic phosphodiesterases) hydrolyse cAMP into AMP.; PMID 2160582, 11566027)
3. (PDE4A, PDE4D, PDE4C, PDE4B) stimulates (NOS1, NOS3, NOS2) (PMID 20590592, 1378832)
4. (NOS1, NOS3, NOS2) => Nitric oxide (BRENDA 1.14.13.39; The family of nitric oxide synthases produce nitric oxide (NO) from L-argine, oxigen and NAPDH [PMID:1722402,PMID:1662386].; PMID 1722402, 1662386)
5. (NOS1, NOS3, NOS2) -> GAPDH (IntAct EBI-10091848)
6. Nitric oxide stimulates [NO-signaling]
7. Nitric oxide binds sGC (GUCY1A2, GUCY1B2, GUCY1A1, GUCY1B1) (Reactome R-HSA-392154; Soluble guanylyl cyclases (sGC) are activated by nitric oxide (NO) [PMID:9742212].; PMID 9742212)
8. sGC (GUCY1A2, GUCY1B2, GUCY1A1, GUCY1B1) + GTP stimulates cGMP (BRENDA 4.6.1.2; sGCs catalyze the conversion of GTP into GMP.; PMID 1352257)
9. sGC (GUCY1A2, GUCY1B2, GUCY1A1, GUCY1B1) -> PRKG1 (Reactome R-HSA-392154; PMID 12814915, 10544210, 10216224)
10. cGMP => GMP (catalysed by PDE5A; BRENDA 3.1.4.35; cGMP is converted into GMP through hydrolysis by PDE5 [PMID:7870041].; PMID 7870041, 9714779, 15213306)
11. cGMP -> [Smooth muscle relaxation] (Reactome R-HSA-418457; An increase in cGMP leads to smooth muscle relaxation and therefore relieve the symptoms of erectile disfunction [PMID:2545495,PMID:8813924].; PMID 8813924, 2545495)
12. cGMP -| PPARGC1A (PMID 16891621)
13. cGMP -> PRKG1 (BRENDA 2.7.11.12; PMID 1653962, 7517198)
14. PPARGC1A drives transcription or translation of NRF1 [nucleus] (WikiPathways WP3331; Transcriptional coactivator; PMID 12525853, 21595933)
15. NRF1 [nucleus] drives transcription or translation of TFAM [nucleus] (WikiPathways WP3331; PMID 8108407)
16. TFAM [nucleus] -> [OXPHOS capacity] [mitochondria] (WikiPathways WP3331)
17. [OXPHOS capacity] [mitochondria] -> [Calcium homeostasis] [mitochondria] (PMID 32366037, 35326440)
18. [Calcium homeostasis] [mitochondria] -> [Neurogenesis]
19. [Calcium homeostasis] [mitochondria] -> [Mitochondrial membrane potential] [mitochondria] (PMID 24161927)
20. [Calcium homeostasis] [mitochondria] -> [OXPHOS capacity] [mitochondria]
21. [Neurogenesis] -> [Synaptic transmission]
22. [Synaptic transmission] -> [Neurogenesis]
23. [Mitochondrial membrane potential] [mitochondria] -> [Calcium homeostasis] [mitochondria]
24. PRKG1 + [PI3K cascade] -> (AKT1, AKT2, AKT3) (Reactome R-HSA-1257604)
25. PRKG1 -> [Neurogenesis] (with [MAPK pathway])
26. (AKT1, AKT2, AKT3) -> PPARGC1A (Reactome R-HSA-04151)
27. (AKT1, AKT2, AKT3) -> [Neurogenesis] (Reactome R-HSA-157118; Negative regulation of neuronal death [GO:1901215]; Regulation of neuron projection development [GO:0010975]; PMID 9356924, 10725240)
28. (AKT1, AKT2, AKT3) -> [Mitochondrial membrane potential] [mitochondria] (Reactome R-HSA-04151; The family of AKT proteins stabalize mitochondrial membrane potential through TCL1A [uniprot:P56279] and TCL1B [unirprot:O95988]. [PMID:10983986,PMID:11839817]; PMID 11839817, 10983986)
29. GAPDH stimulates (AKT1, AKT2, AKT3) (IntAct EBI-7982916; GAPDH can bind AKT to limit dephosphorylation, prolonging AKT activity and therefor increase mitochondrial membrane potential stabilization [PMID:23645209].; PMID 23645209)
30. Sildenafil -| PDE5A (DrugBank DB00203)
31. PDE5A stimulates (NOS1, NOS3, NOS2) (PMID 15576651)
32. PRKN -> ZNF746 (IntAct EBI-3862570; PMID 21376232)
33. ZNF746 -| PPARGC1A (IntAct EBI-3989372; Repressed transcription of PGC-1-alpha (PPARGC1A), thereby playing a role in regulation of neuron death [PMID:21376232]; PMID 21376232)
34. Tideglusib -| GSK3B (DrugBank DB12129; Glycogen synthase kinase 3beta (GSK3beta) tideglusib (NP031112) has anti-inflammatory and neuroprotective properties [PMID:17522320].; PMID 17522320)
35. GSK3B -> PPARGC1A (PMID 18198341)
36. GAPDH inhibitors -| GAPDH (ChEBI CHEBI:70817)

Members (22): AKT1, TFAM, PRKG1, PRKN, AKT2, ZNF746, NRF1, GUCY1A2, GAPDH, PDE5A, PDE4A, PDE4D, GSK3B, PPARGC1A, PDE4C, NOS1, PDE4B, GUCY1A1, GUCY1B1, AKT3, NOS3, NOS2

Compounds: cGMP, Nitric oxide, AMP, GTP, GAPDH inhibitors, GMP, Tideglusib, Sildenafil, PDE4 inhibitors

Pathway name: Sildenafil treatment
Sus scrofa pathway, WikiPathways WP5294
This pathway was inferred from Homo sapiens pathway WP5294.gpml (WP5294_r140503) with a 91.0% conversion rate.
Classified as: impotence; hypertension; pulmonary hypertension; mitochondrial disease pathway

Pathway depicting the effect of sildenafil treatment. Related treatment options that target components of the same pathway are included. Developed in collaboration with Werner Koopman, Alessandro Prigione, Nael Nadif Kasri, and Peter-Bram 't Hoen.

Linked pathways: Mitochondrial biogenesis; PI3K cascade; Smooth muscle relaxation; NO-signaling; MAPK pathway; Mitochondrial membrane potential; Calcium homeostasis; OXPHOS capacity; Neurogenesis; Synaptic transmission
Diagram labels: Nucleus; Mitochondria
Notes on components:
- [PI3K cascade]: AKT is activated through phosphorylation upon recruitement to the cell membrane
- PDE5A: Inhibition of cGMP degradation by PDE5 increases cGMP availability [PMID:9714779].
- PPARGC1A: Alternative name is PGC1A [uniprot:Q9UBK2]
- GUCY1A1: Also known as GUCY1A3 [uniprot:Q02108].
- GUCY1B1: Also known as GUCY1B3 [uniprot:Q02153].
- NOS3: NOS3 is implicated in vascular smooth muscle relaxation through cGMP [PMID:1378832,PMID:20590592].
References:
- Luna-Medina R et al. (2007) NP031112, a thiadiazolidinone compound, prevents inflammation and neurodegeneration under excitotoxic conditions: potential therapeutic role in brain disorders. J Neurosci. PMID 17522320
- Jacquin MA et al. (2013) GAPDH binds to active Akt, leading to Bcl-xL increase and escape from caspase-independent cell death. Cell Death Differ. PMID 23645209
- Boolell M et al. . PMID 8813924
- Owada Y et al. (1997) Expression of mRNA for Akt, serine-threonine protein kinase, in the brain during development and its transient enhancement following axotomy of hypoglossal nerve. J Mol Neurosci. PMID 9356924
- Laine J et al. (2000) The protooncogene TCL1 is an Akt kinase coactivator. Mol Cell. PMID 10983986
- Janssens SP et al. . PMID 1378832
- Bird MJ et al. (2014) Modelling biochemical features of mitochondrial neuropathology. Biochim Biophys Acta. PMID 24161927
- Zabel U et al. (1998) Human soluble guanylate cyclase: functional expression and revised isoenzyme family. Biochem J. PMID 9742212
- Zhan X et al. (1999) Immunohistochemical evidence for the NO cGMP signaling pathway in respiratory ciliated epithelia of rat. J Histochem Cytochem. PMID 10544210
- Virbasius JV et al. (1994) Activation of the human mitochondrial transcription factor A gene by nuclear respiratory factors: a potential regulatory link between nuclear and mitochondrial gene expression in organelle biogenesis. Proc Natl Acad Sci U S A. PMID 8108407
- Schmidt HH et al. (1991) Purification and characterization of a human NO synthase. Biochem Biophys Res Commun. PMID 1722402
- Takimoto E et al. (2005) cGMP catabolism by phosphodiesterase 5A regulates cardiac adrenergic stimulation by NOS3-dependent mechanism. Circ Res. PMID 15576651
- Blount MA et al. (2004) Binding of tritiated sildenafil, tadalafil, or vardenafil to the phosphodiesterase-5 catalytic site displays potency, specificity, heterogeneity, and cGMP stimulation. Mol Pharmacol. PMID 15213306
- Hartell NA (1994) cGMP acts within cerebellar Purkinje cells toproduce long term depression via mechanisms involving PKC and PKG. Neuroreport. PMID 7517198
- Galera-Monge T et al. . PMID 32366037
- Livi GP et al. (1990) Cloning and expression of cDNA for a human low-Km, rolipram-sensitive cyclic AMP phosphodiesterase. Mol Cell Biol. PMID 2160582
- Kunstle G et al. (2002) Identification of Akt association and oligomerization domains of the Akt kinase coactivator TCL1. Mol Cell Biol. PMID 11839817
- Sporbert A et al. (1999) Phosphorylation of vasodilator-stimulated phosphoprotein: a consequence of nitric oxide- and cGMP-mediated signal transduction in brain capillary endothelial cells and astrocytes. Brain Res Mol Brain Res. PMID 10216224
- Beltman J et al. . PMID 7870041
- Rivero-Vilches FJ et al. (2003) Differential relaxing responses to particulate or soluble guanylyl cyclase activation on endothelial cells: a mechanism dependent on PKG-I alpha activation by NO/cGMP. Am J Physiol Cell Physiol. PMID 12814915
- Diaz B et al. (2000) In vivo regulation of cell death by embryonic (pro)insulin and the insulin receptor during early retinal neurogenesis. Development. PMID 10725240
- Shin JH et al. . PMID 21376232
- Taherzadeh-Fard E et al. (2011) PGC-1alpha downstream transcription factors NRF-1 and TFAM are genetic modifiers of Huntington disease. Mol Neurodegener. PMID 21595933
- Scott JD (1991) Cyclic nucleotide-dependent protein kinases. Pharmacol Ther. PMID 1653962
- Cohen MM Jr . PMID 24039187
- Lario PI et al. (2001) Purification and characterization of the human PDE4A catalytic domain (PDE4A330-723) expressed in Sf9 cells. Arch Biochem Biophys. PMID 11566027
- Stevic N et al. (2022) Cooling Uncouples Differentially ROS Production from Respiration and Ca2+Homeostasis Dynamic in Brain and Heart Mitochondria. Cells. PMID 35326440
- Loughney K et al. (1998) Isolation and characterization of cDNAs encoding PDE5A, a human cGMP-binding, cGMP-specific 3',5'-cyclic nucleotide phosphodiesterase. Gene. PMID 9714779
- Goffart S et al. (2003) Regulation and co-ordination of nuclear gene expression during mitochondrial biogenesis. Exp Physiol. PMID 12525853
- Furchgott RF et al. (1989) Endothelium-derived relaxing and contracting factors. FASEB J. PMID 2545495
- Chung HH et al. . PMID 20590592
- Giuili G et al. (1992) Molecular cloning of the cDNAs coding for the two subunits of soluble guanylyl cyclase from human brain. FEBS Lett. PMID 1352257
- Borniquel S et al. (2006) Nitric oxide regulates mitochondrial oxidative stress protection via the transcriptional coactivator PGC-1alpha. FASEB J. PMID 16891621
- Olson BL et al. (2008) SCFCdc4 acts antagonistically to the PGC-1alpha transcriptional coactivator by targeting it for ubiquitin-mediated proteolysis. Genes Dev. PMID 18198341
- Zembowicz A et al. (1991) Nitric oxide and another potent vasodilator are formed from NG-hydroxy-L-arginine by cultured endothelial cells. Proc Natl Acad Sci U S A. PMID 1662386
- Boolell M et al. (1996) Sildenafil: an orally active type 5 cyclic GMP-specific phosphodiesteraseinhibitor for the treatment of penile erectile dysfunction. Int J Impot Res. PMID 8858389